A KEGG organism pathway
Organism: Pseudomonas imrae (Prokaryotes > Bacteria > other Gammaproteobacteria > Pseudomonas)
Projected from a reference pathway through KEGG orthologs, so not all of it need apply to this organism.
Only part of this genome's gene assignments is listed here.

[Reaction sequence 1 (genes listed for only part of it)]
(1) L-Tyrosine <=> 3-(4-Hydroxyphenyl)pyruvate. L-Tyrosine + 2-Oxoglutarate <=> 3-(4-Hydroxyphenyl)pyruvate + L-Glutamate (R00734, EC 2.6.1.57). Catalysed by aromatic-amino-acid transaminase: OQ460_16625.
(2) 3-(4-Hydroxyphenyl)pyruvate => Homogentisate. Reaction R02521.
(3) Homogentisate => 4-Maleylacetoacetate. Homogentisate + Oxygen <=> 4-Maleylacetoacetate (R02519, EC 1.13.11.5). Catalysed by homogentisate 1,2-dioxygenase: hmgA (OQ460_05570).
(4) 4-Maleylacetoacetate <=> 4-Fumarylacetoacetate (R03181, EC 5.2.1.2). Catalysed by maleylacetoacetate isomerase: maiA (OQ460_05580).
(5) 4-Fumarylacetoacetate => Acetoacetate + Fumarate. Acetoacetate + Fumarate <=> 4-Fumarylacetoacetate + H2O (R01364, EC 3.7.1.2). Catalysed by fumarylacetoacetase: fahA (OQ460_05575).

[Further reactions]
- Succinate semialdehyde => Succinate. Succinate semialdehyde + NAD+ + H2O <=> Succinate + NADH + H+ (R00713, EC 1.2.1.16). Catalysed by succinate-semialdehyde dehydrogenase / glutarate-semialdehyde dehydrogenase: gabD (OQ460_01830).
- Succinate semialdehyde => Succinate. Succinate semialdehyde + NADP+ + H2O <=> Succinate + NADPH + H+ (R00714, EC 1.2.1.16, 1.2.1.79). Catalysed by succinate-semialdehyde dehydrogenase / glutarate-semialdehyde dehydrogenase: gabD.

This pathway is Tyrosine metabolism - Pseudomonas imrae.
KEGG pathway pim00350
Class: Metabolism > Amino acid metabolism
